Glyoxylate cycle in Micrococcus flavus

Class: Carbohydrate metabolism. Proteins placed by automatic annotation (unreviewed entries).

Sub-pathway: (S)-malate from isocitrate
Step 2 of 2: malate synthase (EC 2.3.3.9). Genes: BJ976_000229 (A0A7W7L2J5)
  glyoxylate + acetyl-CoA + H2O = (S)-malate + CoA + H(+) [RHEA:18181]
